A KEGG organism pathway
Organism: Zymobacter palmae (Prokaryotes > Bacteria > other Gammaproteobacteria > Zymobacter)
Derived from the reference map by orthology, which does not show that the pathway is active here.

Reactions:
L-Asparagine => L-Aspartate. L-Asparagine + H2O <=> L-Aspartate + Ammonia (R00485, EC 3.5.1.1). Catalysed by L-asparaginase: ZBT109_1531, ZBT109_2734.
3-Cyano-L-alanine => gamma-Glutamyl-beta-cyanoalanine. 3-Cyano-L-alanine + L-Glutamate <=> gamma-Glutamyl-beta-cyanoalanine + H2O (R03970, EC 2.3.2.2). Catalysed by gamma-glutamyltranspeptidase / glutathione hydrolase: ZBT109_0996.
3-Aminopropiononitrile => gamma-Glutamyl-beta-aminopropiononitrile. 3-Aminopropiononitrile + L-Glutamate <=> gamma-Glutamyl-beta-aminopropiononitrile + H2O (R03971, EC 2.3.2.2). Catalysed by gamma-glutamyltranspeptidase / glutathione hydrolase: ZBT109_0996.
Glycine <=> L-Serine. 5,10-Methylenetetrahydrofolate + Glycine + H2O <=> Tetrahydrofolate + L-Serine (R00945, EC 2.1.2.1). Catalysed by glycine hydroxymethyltransferase: ZBT109_2028.

The pathway described above: Cyanoamino acid metabolism - Zymobacter palmae
KEGG pathway zpl00460
Class: Metabolism > Metabolism of other amino acids
